Galactose metabolism in Pustulibacterium marinum

Class: Carbohydrate metabolism. Proteins placed by automatic annotation (unreviewed entries).

Member: UDP-glucose--hexose-1-phosphate uridylyltransferase (EC 2.7.7.12). Genes: SAMN05216480_107117 (A0A1I7H6A9)
  alpha-D-galactose 1-phosphate + UDP-alpha-D-glucose = alpha-D-glucose 1-phosphate + UDP-alpha-D-galactose [RHEA:13989]
Member: UDP-glucose 4-epimerase (EC 5.1.3.2). Genes: SAMN05216480_10888 (A0A1I7HBL0)
  UDP-alpha-D-glucose = UDP-alpha-D-galactose [RHEA:22168]
